# IL17F
Organism: Callithrix jacchus
Protein name: Interleukin-17F

Receptors in cell-cell communication lists:
IL17RA: listed by ConnectomeDB2025; inferred from the human pair; PMID 18684971
IL17RC: listed by ConnectomeDB2025; inferred from the human pair; PMID 18684971